MapMan bin: Protein homeostasis > ubiquitin-proteasome system > ubiquitin-fold protein conjugation > Cullin-based ubiquitylation complexes > CUL3-BTB E3 ubiquitin ligase complexes > BTB/POZ substrate adaptor activities
Species: Setaria italica
Database: MapMan bin assignment (PLAZA 5.0)
Identifier: 19.2.2.8.2.2
Parent bin: Protein homeostasis > ubiquitin-proteasome system > ubiquitin-fold protein conjugation > Cullin-based ubiquitylation complexes > CUL3-BTB E3 ubiquitin ligase complexes
Child terms with annotated genes: Protein homeostasis > ubiquitin-proteasome system > ubiquitin-fold protein conjugation > Cullin-based ubiquitylation complexes > CUL3-BTB E3 ubiquitin ligase complexes > BTB/POZ substrate adaptor activities > substate adaptor (NPH3) (1); Protein homeostasis > ubiquitin-proteasome system > ubiquitin-fold protein conjugation > Cullin-based ubiquitylation complexes > CUL3-BTB E3 ubiquitin ligase complexes > BTB/POZ substrate adaptor activities > substate adaptor (LRB) (2); Protein homeostasis > ubiquitin-proteasome system > ubiquitin-fold protein conjugation > Cullin-based ubiquitylation complexes > CUL3-BTB E3 ubiquitin ligase complexes > BTB/POZ substrate adaptor activities > substate adaptor (FBL) (1); Protein homeostasis > ubiquitin-proteasome system > ubiquitin-fold protein conjugation > Cullin-based ubiquitylation complexes > CUL3-BTB E3 ubiquitin ligase complexes > BTB/POZ substrate adaptor activities > substate adaptor (BT) (4); Protein homeostasis > ubiquitin-proteasome system > ubiquitin-fold protein conjugation > Cullin-based ubiquitylation complexes > CUL3-BTB E3 ubiquitin ligase complexes > BTB/POZ substrate adaptor activities > substate adaptor (BPH1) (1); Protein homeostasis > ubiquitin-proteasome system > ubiquitin-fold protein conjugation > Cullin-based ubiquitylation complexes > CUL3-BTB E3 ubiquitin ligase complexes > BTB/POZ substrate adaptor activities > substrate adaptor (BPM) (4); Protein homeostasis > ubiquitin-proteasome system > ubiquitin-fold protein conjugation > Cullin-based ubiquitylation complexes > CUL3-BTB E3 ubiquitin ligase complexes > BTB/POZ substrate adaptor activities > substrate adaptor (AHT) (8); Protein homeostasis > ubiquitin-proteasome system > ubiquitin-fold protein conjugation > Cullin-based ubiquitylation complexes > CUL3-BTB E3 ubiquitin ligase complexes > BTB/POZ substrate adaptor activities > substrate adaptor (NPY) (4); Protein homeostasis > ubiquitin-proteasome system > ubiquitin-fold protein conjugation > Cullin-based ubiquitylation complexes > CUL3-BTB E3 ubiquitin ligase complexes > BTB/POZ substrate adaptor activities > substrate adaptor (NCL/NCH) (1)

Protein homeostasis > ubiquitin-proteasome system > ubiquitin-fold protein conjugation > Cullin-based ubiquitylation complexes > CUL3-BTB E3 ubiquitin ligase complexes > BTB/POZ substrate adaptor activities > substate adaptor (NPH3) (1):
Seita.1G203400

Protein homeostasis > ubiquitin-proteasome system > ubiquitin-fold protein conjugation > Cullin-based ubiquitylation complexes > CUL3-BTB E3 ubiquitin ligase complexes > BTB/POZ substrate adaptor activities > substate adaptor (LRB) (2):
Seita.1G011900 Seita.4G164500

Protein homeostasis > ubiquitin-proteasome system > ubiquitin-fold protein conjugation > Cullin-based ubiquitylation complexes > CUL3-BTB E3 ubiquitin ligase complexes > BTB/POZ substrate adaptor activities > substate adaptor (FBL) (1):
- Seita.5G466600

Protein homeostasis > ubiquitin-proteasome system > ubiquitin-fold protein conjugation > Cullin-based ubiquitylation complexes > CUL3-BTB E3 ubiquitin ligase complexes > BTB/POZ substrate adaptor activities > substate adaptor (BT) (4):
- Seita.1G219700
- Seita.5G411200
- Seita.5G421200
- Seita.7G141400

Protein homeostasis > ubiquitin-proteasome system > ubiquitin-fold protein conjugation > Cullin-based ubiquitylation complexes > CUL3-BTB E3 ubiquitin ligase complexes > BTB/POZ substrate adaptor activities > substate adaptor (BPH1) (1):
- Seita.3G018200

Protein homeostasis > ubiquitin-proteasome system > ubiquitin-fold protein conjugation > Cullin-based ubiquitylation complexes > CUL3-BTB E3 ubiquitin ligase complexes > BTB/POZ substrate adaptor activities > substrate adaptor (BPM) (4):
Seita.2G044600, Seita.2G414800, Seita.9G060600, Seita.J004600

Protein homeostasis > ubiquitin-proteasome system > ubiquitin-fold protein conjugation > Cullin-based ubiquitylation complexes > CUL3-BTB E3 ubiquitin ligase complexes > BTB/POZ substrate adaptor activities > substrate adaptor (AHT) (8):
- Seita.2G100600
- Seita.2G246600
- Seita.2G246700
- Seita.2G246800
- Seita.6G003600
- Seita.6G195100
- Seita.7G328100
- Seita.8G016000

Protein homeostasis > ubiquitin-proteasome system > ubiquitin-fold protein conjugation > Cullin-based ubiquitylation complexes > CUL3-BTB E3 ubiquitin ligase complexes > BTB/POZ substrate adaptor activities > substrate adaptor (NPY) (4):
- Seita.9G498900
- Seita.3G369000
- Seita.9G169800
- Seita.4G048100

Protein homeostasis > ubiquitin-proteasome system > ubiquitin-fold protein conjugation > Cullin-based ubiquitylation complexes > CUL3-BTB E3 ubiquitin ligase complexes > BTB/POZ substrate adaptor activities > substrate adaptor (NCL/NCH) (1):
Seita.9G497900
